A KEGG organism pathway
Organism: Streptomyces tabacisoli (Prokaryotes > Bacteria > Actinomycetota > Streptomyces)
Derived from the reference map by orthology, which does not show that the pathway is active here.
Only part of this genome's gene assignments is listed here.

[Reactions]
D-Glucuronolactone <=> D-Glucarate. D-Glucuronolactone + NAD+ + 2 H2O <=> D-Glucarate + NADH + H+ (R02957, EC 1.2.1.3). Catalysed by aldehyde dehydrogenase (NAD+): ABII15_12005, ABII15_17465.
D-Glucarate <=> 5-Dehydro-4-deoxy-D-glucarate. D-Glucarate <=> 5-Dehydro-4-deoxy-D-glucarate + H2O (R02752, EC 4.2.1.40). Catalysed by glucarate dehydratase: ABII15_13110.
5-Dehydro-4-deoxy-D-glucarate <=> 2,5-Dioxopentanoate. 5-Dehydro-4-deoxy-D-glucarate <=> 2,5-Dioxopentanoate + H2O + CO2 (R02279, EC 4.2.1.41). Catalysed by 5-dehydro-4-deoxyglucarate dehydratase: ABII15_13115.
2,5-Dioxopentanoate <=> 2-Oxoglutarate. 2,5-Dioxopentanoate + NADP+ + H2O <=> 2-Oxoglutarate + NADPH + H+ (R00264, EC 1.2.1.3). Catalysed by aldehyde dehydrogenase (NAD+): ABII15_12005, ABII15_17465.
D-Glucarate <=> 2-Dehydro-3-deoxy-D-glucarate. D-Glucarate <=> 2-Dehydro-3-deoxy-D-glucarate + H2O (R08056, EC 4.2.1.40). Catalysed by glucarate dehydratase: ABII15_13110.

Name of this pathway: Ascorbate and aldarate metabolism - Streptomyces tabacisoli
KEGG pathway stac00053
Class: Metabolism > Carbohydrate metabolism
